Cysteine and methionine metabolism - Paenibacillus sonchi
KEGG pathway pson00270
Organism: Paenibacillus sonchi (Prokaryotes > Bacteria > Bacilli > Paenibacillus)
The steps and any description are KEGG's general ones. This genome's genes are matched to them by orthology.
Class: Metabolism > Amino acid metabolism

Cysteine biosynthesis, serine => cysteine (module M00021, complete in this genome)
1) L-Serine <=> O-Acetyl-L-serine. L-Serine + Acetyl-CoA <=> O-Acetyl-L-serine + CoA (R00586, EC 2.3.1.30). Catalysed by serine O-acetyltransferase: cysE (JI735_05540).
2) O-Acetyl-L-serine + Hydrogen sulfide => L-Cysteine. O-Acetyl-L-serine + Hydrogen sulfide <=> L-Cysteine + Acetate (R00897, EC 2.5.1.47). Catalysed by cysteine synthase: cysK (JI735_08980), cysK (JI735_22560), cysK (JI735_23440).

Methionine biosynthesis, aspartate => homoserine => methionine (module M00017, partly present)
1) L-Aspartate => 4-Phospho-L-aspartate. ATP + L-Aspartate <=> ADP + 4-Phospho-L-aspartate (R00480, EC 2.7.2.4). Catalysed by aspartate kinase: dapG (JI735_27820), JI735_31230.
2) 4-Phospho-L-aspartate => L-Aspartate 4-semialdehyde. L-Aspartate 4-semialdehyde + Orthophosphate + NADP+ <=> 4-Phospho-L-aspartate + NADPH + H+ (R02291, EC 1.2.1.11). Catalysed by aspartate-semialdehyde dehydrogenase: asd (JI735_23020).
3) L-Aspartate 4-semialdehyde <=> L-Homoserine. L-Homoserine + NAD+ <=> L-Aspartate 4-semialdehyde + NADH + H+ (R01773, EC 1.1.1.3). Catalysed by homoserine dehydrogenase: JI735_01770. Alternatively: L-Homoserine + NADP+ <=> L-Aspartate 4-semialdehyde + NADPH + H+ (R01775, EC 1.1.1.3). Catalysed by homoserine dehydrogenase: JI735_01770.
4) L-Homoserine <=> O-Succinyl-L-homoserine. Succinyl-CoA + L-Homoserine <=> CoA + O-Succinyl-L-homoserine (R01777, EC 2.3.1.46). Catalysed by homoserine O-succinyltransferase/O-acetyltransferase: metA (JI735_18765).
5) O-Succinyl-L-homoserine => L-Cystathionine. O-Succinyl-L-homoserine + L-Cysteine <=> L-Cystathionine + Succinate (R03260, EC 2.5.1.48). Catalysed by cystathionine gamma-synthase: JI735_18770.
6) From the product of step 3: L-Homoserine => O-Phospho-L-homoserine. ATP + L-Homoserine <=> ADP + O-Phospho-L-homoserine (R01771, EC 2.7.1.39). Catalysed by homoserine kinase: JI735_01765.
7) O-Phospho-L-homoserine => L-Cystathionine. Reaction R13363. No gene is listed for this step.
8) L-Cystathionine => L-Homocysteine. Reaction R01286. No gene is listed for this step.
9) L-Homocysteine => L-Methionine. 5-Methyltetrahydrofolate + L-Homocysteine <=> Tetrahydrofolate + L-Methionine (R00946, EC 2.1.1.13). Catalysed by 5-methyltetrahydrofolate--homocysteine methyltransferase: metH (JI735_26240). Alternatively: 5-Methyltetrahydropteroyltri-L-glutamate + L-Homocysteine <=> Tetrahydropteroyltri-L-glutamate + L-Methionine (R04405, EC 2.1.1.14). Catalysed by 5-methyltetrahydropteroyltriglutamate--homocysteine methyltransferase: metE (JI735_31525).

Cysteine biosynthesis, methionine => cysteine (module M00609, partly present)
1) L-Methionine => S-Adenosyl-L-methionine. Orthophosphate + Diphosphate + S-Adenosyl-L-methionine <=> ATP + L-Methionine + H2O (R00177, EC 2.5.1.6). Catalysed by S-adenosylmethionine synthetase: JI735_06235.
2) S-Adenosyl-L-methionine => S-Adenosyl-L-homocysteine. Reaction R10404. No gene is listed for this step.
3) S-Adenosyl-L-homocysteine => S-Ribosyl-L-homocysteine. S-Adenosyl-L-homocysteine + H2O <=> S-Ribosyl-L-homocysteine + Adenine (R00194, EC 3.2.2.9). Catalysed by adenosylhomocysteine nucleosidase: JI735_15625, JI735_27330.
4) S-Ribosyl-L-homocysteine => L-Homocysteine. S-Ribosyl-L-homocysteine <=> (S)-4,5-Dihydroxypentane-2,3-dione + L-Homocysteine (R01291, EC 4.4.1.21). Catalysed by S-ribosylhomocysteine lyase: JI735_15595.
5) L-Homocysteine => L-Cystathionine. Reaction R10305. No gene is listed for this step.
6) L-Cystathionine <=> L-Cysteine. Reaction R01001. No gene is listed for this step.

Further reactions
* 5'-Methylthioadenosine => 5-Methylthio-D-ribose. 5'-Methylthioadenosine + H2O <=> Adenine + 5-Methylthio-D-ribose (R01401, EC 3.2.2.9). Catalysed by adenosylhomocysteine nucleosidase: JI735_15625, JI735_27330.
* 5'-Methylthioadenosine => S-Methyl-5-thio-D-ribose 1-phosphate. 5'-Methylthioadenosine + Orthophosphate <=> Adenine + S-Methyl-5-thio-D-ribose 1-phosphate (R01402, EC 2.4.2.28). Catalysed by purine-nucleoside/S-methyl-5'-thioadenosine phosphorylase / adenosine deaminase: pgeF (JI735_00630).
* 4-Methylthio-2-oxobutanoic acid <=> L-Methionine. L-Glutamine + 4-Methylthio-2-oxobutanoic acid <=> 2-Oxoglutaramate + L-Methionine (R12507, EC 2.6.1.117). Catalysed by L-glutamine---4-(methylsulfanyl)-2-oxobutanoate aminotransferase: JI735_11810, JI735_15605.
* S-Adenosyl-L-homocysteine => L-Homocysteine. S-Adenosyl-L-homocysteine + H2O <=> Adenosine + L-Homocysteine (R00192, EC 3.13.2.1). Catalysed by adenosylhomocysteinase: JI735_00740.
* L-Methionine => Methanethiol. L-Methionine + H2O <=> Methanethiol + Ammonia + 2-Oxobutanoate (R00654, EC 4.4.1.11). Catalysed by methionine-gamma-lyase: JI735_28670.
* Methanethiol => L-Methionine. O-Acetyl-L-homoserine + Methanethiol <=> L-Methionine + Acetate (R00651, EC 2.5.1.49). Catalysed by O-acetylhomoserine (thiol)-lyase: JI735_04585.
* 5'-Methylthioadenosine => 5'-S-Methyl-5'-thioinosine. 5'-Methylthioadenosine + H2O <=> 5'-S-Methyl-5'-thioinosine + Ammonia (R09660, EC 3.5.4.31). Catalysed by 5-methylthioadenosine/S-adenosylhomocysteine deaminase: JI735_02925, JI735_29940.
* S-Inosyl-L-homocysteine => S-Adenosyl-L-homocysteine. S-Adenosyl-L-homocysteine + H2O <=> S-Inosyl-L-homocysteine + Ammonia (R00193, EC 3.5.4.28). Catalysed by 5-methylthioadenosine/S-adenosylhomocysteine deaminase: JI735_02925, JI735_29940.
* L-Homoserine => O-Acetyl-L-homoserine. Acetyl-CoA + L-Homoserine <=> CoA + O-Acetyl-L-homoserine (R01776, EC 2.3.1.31). Catalysed by homoserine O-succinyltransferase/O-acetyltransferase: metA.
* O-Acetyl-L-homoserine => L-Homocysteine. O-Acetyl-L-homoserine + Hydrogen sulfide <=> L-Homocysteine + Acetate (R01287, EC 2.5.1.49). Catalysed by O-acetylhomoserine (thiol)-lyase: JI735_04585.
* O-Acetyl-L-homoserine => L-Homocysteine. O-Acetyl-L-homoserine + Thiosulfate + Thioredoxin + H+ <=> L-Homocysteine + Sulfite + Thioredoxin disulfide + Acetate (R02026). Catalysed by cystathionine gamma-synthase: JI735_18770; O-acetylhomoserine (thiol)-lyase: JI735_04585.
* O-Acetyl-L-homoserine => L-Cystathionine. O-Acetyl-L-homoserine + L-Cysteine <=> L-Cystathionine + Acetate (R03217, EC 2.5.1.48). Catalysed by cystathionine gamma-synthase: JI735_18770.
* O-Succinyl-L-homoserine => 2-Oxobutanoate. O-Succinyl-L-homoserine + H2O <=> 2-Oxobutanoate + Succinate + Ammonia (R00999, EC 2.5.1.48). Catalysed by cystathionine gamma-synthase: JI735_18770.
* 2-Oxobutanoate <=> (S)-2-Aminobutanoate. (S)-2-Aminobutanoate + 2-Oxoglutarate <=> 2-Oxobutanoate + L-Glutamate (R10991, EC 2.6.1.42). Catalysed by branched-chain amino acid aminotransferase: ilvE (JI735_01755).
* 2-Oxobutanoate <=> (S)-2-Aminobutanoate. L-Alanine + 2-Oxobutanoate <=> Pyruvate + (S)-2-Aminobutanoate (R10992, EC 2.6.1.44). Catalysed by alanine-glyoxylate transaminase / (R)-3-amino-2-methylpropionate-pyruvate transaminase: JI735_11515.
* O-Succinyl-L-homoserine => L-Homocysteine. O-Succinyl-L-homoserine + Hydrogen sulfide <=> L-Homocysteine + Succinate (R01288, EC 2.5.1.48). Catalysed by cystathionine gamma-synthase: JI735_18770.
* Mercaptopyruvate => 3-Mercaptolactate. 3-Mercaptolactate + NAD+ <=> Mercaptopyruvate + NADH + H+ (R03104, EC 1.1.1.27). Catalysed by L-lactate dehydrogenase: JI735_11175, JI735_25735.
* L-Serine => Dehydroalanine. L-Serine <=> Dehydroalanine + H2O (R00590, EC 4.3.1.17). Catalysed by L-serine dehydratase: sdaAB (JI735_11275), sdaAA (JI735_11280).
* O-Phospho-L-serine <=> 3-Phosphonooxypyruvate. O-Phospho-L-serine + 2-Oxoglutarate <=> 3-Phosphonooxypyruvate + L-Glutamate (R04173, EC 2.6.1.52). Catalysed by phosphoserine aminotransferase: serC (JI735_18880).
* 3-Phosphonooxypyruvate <=> 3-Phospho-D-glycerate. 3-Phospho-D-glycerate + NAD+ <=> 3-Phosphonooxypyruvate + NADH + H+ (R01513, EC 1.1.1.95). Catalysed by D-3-phosphoglycerate dehydrogenase / 2-oxoglutarate reductase: JI735_30330.
* O-Phospho-L-serine => L-Cysteine. O-Phospho-L-serine + Hydrogen sulfide <=> L-Cysteine + Orthophosphate (R07274, EC 2.5.1.47). Catalysed by cysteine synthase: cysK.
* L-Methionine S-oxide => L-Methionine. L-Methionine + Thioredoxin disulfide + H2O <=> L-Methionine S-oxide + Thioredoxin (R02025, EC 1.8.4.14). Catalysed by L-methionine (R)-S-oxide reductase: JI735_11935.
* (2R)-3-Sulfolactate <=> 3-Sulfopyruvate. (2R)-3-Sulfolactate + NAD+ <=> 3-Sulfopyruvate + NADH + H+ (R07136, EC 1.1.1.37). Catalysed by malate dehydrogenase: mdh (JI735_20500).

Modules complete in this genome
* Cysteine biosynthesis, serine => cysteine (M00021)
